L-lysine degradation via saccharopine pathway in Paraburkholderia franconis

Class: Amino-acid degradation. Proteins placed by automatic annotation (unreviewed entries).

Sub-pathway: glutaryl-CoA from L-lysine
Step 6 of 6: dihydrolipoyllysine-residue succinyltransferase (EC 2.3.1.61). Genes: odhB (GCT13_23670, A0A7X1THW3)
  N(6)-[(R)-dihydrolipoyl]-L-lysyl-[protein] + succinyl-CoA = N(6)-[(R)-S(8)-succinyldihydrolipoyl]-L-lysyl-[protein] + CoA [RHEA:15213]
